Organism: Brachyspira pilosicoli P43/6/78. Proteins placed by automatic annotation (unreviewed entries).

Sub-pathway: L-valine from pyruvate
Step 1 of 4: acetolactate synthase (EC 2.2.1.6). Genes: BPP43_02125 (A0A3B6VII7), BPP43_02130 (A0A3B6VKS7)
  2 pyruvate + H(+) = (2S)-2-acetolactate + CO2 [RHEA:25249]
Step 2 of 4: ketol-acid reductoisomerase (NADP(+)) (EC 1.1.1.86); ketol-acid reductoisomerase [NAD(P)(+)] (EC 1.1.1.383). Genes: ilvC (BPP43_02135, A0A3B6VPT9)
  (2R)-2,3-dihydroxy-3-methylbutanoate + NADP(+) = (2S)-2-acetolactate + NADPH + H(+) [RHEA:22068]
  (2R,3R)-2,3-dihydroxy-3-methylpentanoate + NADP(+) = (S)-2-ethyl-2-hydroxy-3-oxobutanoate + NADPH + H(+) [RHEA:13493]
Step 3 of 4: dihydroxy-acid dehydratase (EC 4.2.1.9). Genes: ilvD (BPP43_00485, A0A3B6VRK9)
  (2R,3R)-2,3-dihydroxy-3-methylpentanoate = (S)-3-methyl-2-oxopentanoate + H2O [RHEA:27694]
  (2R)-2,3-dihydroxy-3-methylbutanoate = 3-methyl-2-oxobutanoate + H2O [RHEA:24809]

Pathway: L-valine biosynthesis (amino-acid biosynthesis) in Brachyspira pilosicoli P43/6/78.
